One subsystem of AGORA2 Bifidobacterium longum ERR2230133, a genome-scale metabolic model of Bifidobacterium longum ERR2230133, version 2.01: 21 reactions and 10 genes.

1. 4-amino-4-deoxychorismate synthase, EC 2.6.1.85
   chorismate + L-glutamine → 4-amino-4-deoxychorismate + L-glutamate  (cytosol)
   Genes: ERR2230133.contigs.RAST.CDS.1819

2. dihydrofolate synthase, EC 6.3.2.12
   ATP + Dihydropteroate + L-glutamate → ADP + 7,8-Dihydrofolate + H+ + phosphate  (cytosol)
   Genes: ERR2230133.contigs.RAST.CDS.932 and ERR2230133.contigs.RAST.CDS.932

3. dihydrofolate reductase, EC 1.5.1.3
   7,8-Dihydrofolate + NADP+ ⇌ Folate + NADPH  (cytosol)
   Genes: ERR2230133.contigs.RAST.CDS.1117

4. Dihydrofolate Reductase, EC 1.5.1.3
   7,8-Dihydrofolate + H+ + NADPH ⇌ NADP+ + 5,6,7,8-Tetrahydrofolate  (cytosol)
   Genes: ERR2230133.contigs.RAST.CDS.1117

5. TetrahydrofolateL-glutamate gamma-ligase (ADP-forming), EC 6.3.2.17
   ATP + L-glutamate + 5,6,7,8-Tetrahydrofolate → ADP + H+ + phosphate + Tetrahydrofolyl-[Glu](2)  (cytosol)
   Genes: ERR2230133.contigs.RAST.CDS.932 and ERR2230133.contigs.RAST.CDS.932

6. Formate-Tetrahydrofolate Ligase, EC 6.3.2.17
   ATP + Formate + 5,6,7,8-Tetrahydrofolate → 10-Formyltetrahydrofolate + ADP + phosphate  (cytosol)
   Genes: ERR2230133.contigs.RAST.CDS.1626

7. Folylpolyglutamate Synthetase (10Fthf), EC 6.3.2.17
   10-Formyltetrahydrofolate + ATP + 4 L-glutamate → 10-formyltetrahydrofolate-[Glu](5) + ADP + 3 H2O + H+ + phosphate  (cytosol)
   Genes: ERR2230133.contigs.RAST.CDS.932 and ERR2230133.contigs.RAST.CDS.932

8. Methenyltetrahydrofolate Cyclohydrolase, EC 3.5.4.9
   H2O + 5,10-Methenyltetrahydrofolate ⇌ 10-Formyltetrahydrofolate + H+  (cytosol)
   Genes: ERR2230133.contigs.RAST.CDS.1626 or (ERR2230133.contigs.RAST.CDS.1381 and ERR2230133.contigs.RAST.CDS.1381)

9. alkaline phosphatase (Dihydroneopterin), EC 3.1.3.1
   7,8-dihydroneopterin 3-triphosphate(4-) + 3 H2O → Dihydroneopterin + 2 H+ + 3 phosphate  (cytosol)

10. dihydroneopterin aldolase, EC 4.1.2.25
   Dihydroneopterin → 2-Amino-4-hydroxy-6-hydroxymethyl-7,8-dihydropteridine + glycolaldehyde  (cytosol)
   Genes: ERR2230133.contigs.RAST.CDS.1095

11. dihydropteroate synthase, EC 2.5.1.15
   2-Amino-4-hydroxy-6-hydroxymethyl-7,8-dihydropteridine + 4-Aminobenzoate → Dihydropteroate + H2O  (cytosol)
   Genes: ERR2230133.contigs.RAST.CDS.1096

12. 2-amino-4-hydroxy-6-hydroxymethyldihydropteridine diphosphokinase, EC 2.7.6.3
   2-Amino-4-hydroxy-6-hydroxymethyl-7,8-dihydropteridine + ATP → 2-Amino-4-hydroxy-6-hydroxymethyl-7,8-dihydropteridine diphosphate + AMP + H+  (cytosol)
   Genes: ERR2230133.contigs.RAST.CDS.1095

13. dihydropteroate synthase, EC 2.5.1.15
   2-Amino-4-hydroxy-6-hydroxymethyl-7,8-dihydropteridine diphosphate + 4-Aminobenzoate → Dihydropteroate + Diphosphate  (cytosol)
   Genes: ERR2230133.contigs.RAST.CDS.1096

14. Meso-diaminopimelate D-dehydrogenase, EC 1.4.1.16
   meso-2,6-Diaminoheptanedioate + H2O + NADP+ ⇌ H+ + L-2-Amino-6-oxopimelate + NADPH + Ammonium  (cytosol)

15. 5-Formethyltetrahydrofolate Cyclo-Ligase, EC 6.3.3.2
   5-formyltetrahydrofolate(2-) + ATP → ADP + 5,10-Methenyltetrahydrofolate + phosphate  (cytosol)
   Genes: ERR2230133.contigs.RAST.CDS.1713

16. Methylenetetrahydrofolate Dehydrogenase (NADP), EC 1.5.1.5
   5,10-Methylenetetrahydrofolate + NADP+ ⇌ 5,10-Methenyltetrahydrofolate + NADPH  (cytosol)
   Genes: ERR2230133.contigs.RAST.CDS.1381 and ERR2230133.contigs.RAST.CDS.1381

17. methylenetetrahydrofolate reductase NADPH2, EC 1.5.1.20
   5-Methyltetrahydrofolate + NADP+ ⇌ 2 H+ + 5,10-Methylenetetrahydrofolate + NADPH  (cytosol)
   Genes: ERR2230133.contigs.RAST.CDS.386

18. GTP 7, 8-8, 9-Dihydrolase, EC 3.5.4.16
   GTP + H2O → Formamidopyrimidine nucleoside triphosphate  (cytosol)
   Genes: ERR2230133.contigs.RAST.CDS.1097

19. Formamidopyrimidine Nucleoside Triphosphate 7, 8-8, 9-Dihydrolase, EC 3.5.4.16
   Formamidopyrimidine nucleoside triphosphate + H2O → 2,5-Diaminopyrimidine nucleoside triphosphate + Formate + H+  (cytosol)
   Genes: ERR2230133.contigs.RAST.CDS.1097

20. GTP 7, 8-8, 9-Dihydrolase, EC 3.5.4.16
   2,5-Diaminopyrimidine nucleoside triphosphate → 2,5-Diamino-6-(5-triphosphoryl-3,4-trihydroxy-2-oxopentyl)- amino-4-oxopyrimidine  (cytosol)
   Genes: ERR2230133.contigs.RAST.CDS.1097

21. 2-Amino-4-Hydroxy-6- (Erythro-1, 2, 3-Trihydroxypropyl) Dihydropteridine Triphosphate 7, 8-8, 9-Dihydrolase, EC 3.5.4.16
   7,8-dihydroneopterin 3-triphosphate(4-) + H2O → 2,5-Diamino-6-(5-triphosphoryl-3,4-trihydroxy-2-oxopentyl)- amino-4-oxopyrimidine  (cytosol)
   Genes: ERR2230133.contigs.RAST.CDS.1097

Genes: ERR2230133.contigs.RAST.CDS.1819, ERR2230133.contigs.RAST.CDS.1117, ERR2230133.contigs.RAST.CDS.932, ERR2230133.contigs.RAST.CDS.1095, ERR2230133.contigs.RAST.CDS.1096, ERR2230133.contigs.RAST.CDS.1713, ERR2230133.contigs.RAST.CDS.1626, ERR2230133.contigs.RAST.CDS.386, ERR2230133.contigs.RAST.CDS.1381, ERR2230133.contigs.RAST.CDS.1097

Subsystem: Folate metabolism